Organism: Palleronia aestuarii. Proteins placed by automatic annotation (unreviewed entries).

Sub-pathway: FAD from FMN
Step 1 of 1: FAD synthase (EC 2.7.7.2); riboflavin kinase (EC 2.7.1.26). Genes: LX81_01951 (A0A2W7N970)
  FMN + ATP + H(+) = FAD + diphosphate [RHEA:17237]
  riboflavin + ATP = FMN + ADP + H(+) [RHEA:14357]

Pathway: FAD biosynthesis (cofactor biosynthesis) in Palleronia aestuarii.
